Organism: Novosphingobium barchaimii LL02. Proteins placed by automatic annotation (unreviewed entries).

Sub-pathway: L-glutamate and succinate from L-arginine
Step 2 of 5: N-succinylarginine dihydrolase (EC 3.5.3.23). Genes: astB (V474_18210, A0A0J7XV90)
  N(2)-succinyl-L-arginine + 2 H2O + 2 H(+) = N(2)-succinyl-L-ornithine + 2 NH4(+) + CO2 [RHEA:19533]

Pathway: L-arginine degradation via AST pathway (amino-acid degradation) in Novosphingobium barchaimii LL02.
